# Penicillin and cephalosporin biosynthesis - Streptomyces moderatus
KEGG pathway smod00311
Organism: Streptomyces moderatus (Prokaryotes > Bacteria > Actinomycetota > Streptomyces)
Derived from the reference map by orthology, which does not show that the pathway is active here.
Only part of this genome's gene assignments is listed here.
Class: Metabolism > Biosynthesis of other secondary metabolites

[Reactions]
  Penicillin => 6-Aminopenicillanate. Penicillin + H2O <=> Carboxylate + 6-Aminopenicillanate (R02170, EC 3.5.1.11). Catalysed by penicillin G amidase: POD33_08580.
  Penicillin => Penicilloic acid. Penicillin + H2O <=> Penicilloic acid (R06363, EC 3.5.2.6). Catalysed by beta-lactamase class A: bla (POD33_04775).
